L-proline biosynthesis in Paraconexibacter algicola

Class: Amino-acid biosynthesis. Proteins placed by automatic annotation (unreviewed entries).

Sub-pathway: L-glutamate 5-semialdehyde from L-glutamate
Step 1 of 2: glutamate 5-kinase (EC 2.7.2.11). Genes: proB (C7Y72_14940, A0A2T4UEQ9)
  L-glutamate + ATP = L-glutamyl 5-phosphate + ADP [RHEA:14877]
Step 2 of 2: glutamate-5-semialdehyde dehydrogenase (EC 1.2.1.41). Genes: proA (C7Y72_14930, A0A2T4UEQ4)
  L-glutamate 5-semialdehyde + phosphate + NADP(+) = L-glutamyl 5-phosphate + NADPH + H(+) [RHEA:19541]

Sub-pathway: L-proline from L-glutamate 5-semialdehyde
Step 1 of 1: pyrroline-5-carboxylate reductase (EC 1.5.1.2). Genes: proC (C7Y72_22565, A0A2T4UBF4)
  L-proline + NADP(+) = (S)-1-pyrroline-5-carboxylate + NADPH + 2 H(+) [RHEA:14109]
  L-proline + NAD(+) = (S)-1-pyrroline-5-carboxylate + NADH + 2 H(+) [RHEA:14105]
